NAD(+) biosynthesis in Natranaerobius trueperi

Class: Cofactor biosynthesis. Proteins placed by automatic annotation (unreviewed entries).

Sub-pathway: iminoaspartate from L-aspartate (oxidase route)
Step 1 of 1: L-aspartate oxidase (EC 1.4.3.16). Genes: nadB (CDO51_03665, A0A226C1W6)
  L-aspartate + O2 = iminosuccinate + H2O2 [RHEA:25876]

Sub-pathway: quinolinate from iminoaspartate
Step 1 of 1: quinolinate synthase (EC 2.5.1.72). Genes: nadA (CDO51_03670, A0A226BZM1)
  iminosuccinate + dihydroxyacetone phosphate = quinolinate + phosphate + 2 H2O + H(+) [RHEA:25888]

Sub-pathway: nicotinate D-ribonucleotide from quinolinate
Step 1 of 1: nicotinate-nucleotide diphosphorylase (carboxylating) (EC 2.4.2.19). Genes: nadC (CDO51_03660, A0A226C1Q6)
  nicotinate beta-D-ribonucleotide + CO2 + diphosphate = quinolinate + 5-phospho-alpha-D-ribose 1-diphosphate + 2 H(+) [RHEA:12733]

Sub-pathway: deamido-NAD(+) from nicotinate D-ribonucleotide
Step 1 of 1: nicotinate-nucleotide adenylyltransferase (EC 2.7.7.18). Genes: nadD (CDO51_05980, A0A226BY39)
  nicotinate beta-D-ribonucleotide + ATP + H(+) = deamido-NAD(+) + diphosphate [RHEA:22860]

Sub-pathway: NAD(+) from deamido-NAD(+) (ammonia route)
Step 1 of 1: NAD(+) synthase (EC 6.3.1.5). Genes: nadE (CDO51_08685, A0A226BYQ9)
  deamido-NAD(+) + NH4(+) + ATP = AMP + diphosphate + NAD(+) + H(+) [RHEA:21188]
